Protein lipoylation via endogenous pathway in Phasianus colchicus

Class: Protein modification. Proteins placed by automatic annotation (unreviewed entries).

Sub-pathway: protein N(6)-(lipoyl)lysine from octanoyl-[acyl-carrier-protein]
Step 2 of 2: lipoyl synthase (EC 2.8.1.8). Genes: LIAS (A0A669P565)
  [[Fe-S] cluster scaffold protein carrying a second [4Fe-4S](2+) cluster] + N(6)-octanoyl-L-lysyl-[protein] + 2 oxidized [2Fe-2S]-[ferredoxin] + 2 S-adenosyl-L-methionine + 4 H(+) = [[Fe-S] cluster scaffold protein] + N(6)-[(R)-dihydrolipoyl]-L-lysyl-[protein] + 4 Fe(3+) + 2 hydrogen sulfide + 2 5'-deoxyadenosine + 2 L-methionine + 2 reduced [2Fe-2S]-[ferredoxin] [RHEA:16585]
